A KEGG organism pathway
Organism: Jatropha curcas (Barbados nut) (Eukaryotes > Plants > Eudicots > Spurge family)
The steps and any description are KEGG's general ones. This genome's genes are matched to them by orthology.

Genes
- SWN (105642627): histone-lysine N-methyltransferase EZA1 isoform X1 [K11430; EC 2.1.1.356]
- FIE (105632879): polycomb group protein FERTILIZATION-INDEPENDENT ENDOSPERM [K11462]
- 105631462: WD-40 repeat-containing protein MSI4 [K10752]
- 105643277: WD-40 repeat-containing protein MSI1 [K10752]
- 105641789: WD-40 repeat-containing protein MSI3 [K10752]
- NFC5 (105637883): WD-40 repeat-containing protein MSI4 [K10752]
- SPY (105635885): probable UDP-N-acetylglucosamine--peptide N-acetylglucosaminyltransferase SPINDLY [K09667; EC 2.4.1.255]
- 105646911: putative E3 ubiquitin-protein ligase RING1a [K10695; EC 2.3.2.27]
- 105649568: putative E3 ubiquitin-protein ligase RING1a [K10695; EC 2.3.2.27]
- 105638670: ubiquitin-conjugating enzyme E2-17 kDa [K06689; EC 2.3.2.23]
- 105649085: ubiquitin-conjugating enzyme E2-17 kDa isoform X1 [K06689; EC 2.3.2.23]
- 105642889: ubiquitin-conjugating enzyme E2 28 [K06689; EC 2.3.2.23]
- UBC30 (105635688): ubiquitin-conjugating enzyme E2-17 kDa [K06689; EC 2.3.2.23]
- 105631647: ubiquitin-conjugating enzyme E2-17 kDa [K06689; EC 2.3.2.23]
- 105645712: ubiquitin-conjugating enzyme E2 28 [K06689; EC 2.3.2.23]
- UBC10 (105648371): ubiquitin-conjugating enzyme E2 10 [K06689; EC 2.3.2.23]
- 105641785: ubiquitin-conjugating enzyme E2 28 isoform X1 [K06689; EC 2.3.2.23]
- UBP2 (105633172): ubiquitin carboxyl-terminal hydrolase 2 isoform X1 [K11844; EC 3.4.19.12]
- 105635081: SKP1-like protein 1A [K03094]
- 105635306: SKP1-like protein 1B [K03094]
- 105632782: SKP1-like protein 1A [K03094]
- 105646167: SKP1-like protein 1A [K03094]
- 105639511: SKP1-like protein 1A [K03094]
- 105638811: SKP1-like protein 14 [K03094]
- 105647100: SKP1-like protein 1B [K03094]
- 105641796: SKP1-like protein 1B [K03094]
- 105643875: ubiquitin carboxyl-terminal hydrolase 13 isoform X1 [K11838; EC 3.4.19.12]
- UBP12 (105648974): ubiquitin carboxyl-terminal hydrolase 12 isoform X1 [K11838; EC 3.4.19.12]
- 105636692: casein kinase II subunit beta-2 isoform X1 [K03115]
- 105635887: WD repeat-containing protein LWD2 [K11805]
- ATAN11 (105630252): WD repeat-containing protein LWD1 [K11805]
- TTG1 (105648209): protein TRANSPARENT TESTA GLABRA 1 [K11805]
- 105635817: testis-expressed protein 10 isoform X1 [K14827]
- 105638693: histone acetyltransferase HAC12 [K04498; EC 2.3.1.48]
- HAC1 (105646114): histone acetyltransferase HAC1 isoform X1 [K04498; EC 2.3.1.48]
- DPB (105642262): transcription factor-like protein DPB isoform X1 [K04683]
- 105647706: transcriptional corepressor LEUNIG isoform X2 [K14963]
- HDA9 (105637085): histone deacetylase 9 isoform X1 [K06067; EC 3.5.1.98]
- HDA6 (105640322): histone deacetylase 6 [K06067; EC 3.5.1.98]
- HD1 (105637985): histone deacetylase 19 [K06067; EC 3.5.1.98]

Name of this pathway: Polycomb repressive complex - Jatropha curcas (Barbados nut)
KEGG pathway jcu03083
Class: Genetic Information Processing > Chromosome
